Organism: Streptococcus hillyeri. Proteins placed by automatic annotation (unreviewed entries).

Member: phosphatidylglycerol--prolipoprotein diacylglyceryl transferase (EC 2.5.1.145). Genes: lgt (EAF07_01650, A0A3L9E0Q8)
  L-cysteinyl-[prolipoprotein] + a 1,2-diacyl-sn-glycero-3-phospho-(1'-sn-glycerol) = an S-1,2-diacyl-sn-glyceryl-L-cysteinyl-[prolipoprotein] + sn-glycerol 1-phosphate + H(+) [RHEA:56712]

Pathway: lipoprotein biosynthesis (diacylglyceryl transfer) (protein modification) in Streptococcus hillyeri.
